UMP biosynthesis via de novo pathway in Salmonella enterica subsp. enterica serovar Typhimurium str. 14028S

Class: Pyrimidine metabolism. Proteins placed by automatic annotation (unreviewed entries).

Sub-pathway: (S)-dihydroorotate from bicarbonate
Step 1 of 3: carbamoyl-phosphate synthase (glutamine-hydrolyzing) (EC 6.3.5.5); glutaminase (EC 3.5.1.2). Genes: carA (STM14_0077, A0A0F6AWJ3)
  hydrogencarbonate + L-glutamine + 2 ATP + H2O = carbamoyl phosphate + L-glutamate + 2 ADP + phosphate + 2 H(+) [RHEA:18633]
  L-glutamine + H2O = L-glutamate + NH4(+) [RHEA:15889]
Step 1 of 3: carbamoyl-phosphate synthase (glutamine-hydrolyzing) (EC 6.3.5.5); carbamoyl-phosphate synthase (ammonia) (EC 6.3.4.16). Genes: carB (STM14_0078, A0A0F6AWJ4)
  hydrogencarbonate + L-glutamine + 2 ATP + H2O = carbamoyl phosphate + L-glutamate + 2 ADP + phosphate + 2 H(+) [RHEA:18633]
  hydrogencarbonate + NH4(+) + 2 ATP = carbamoyl phosphate + 2 ADP + phosphate + 2 H(+) [RHEA:18029]
Step 2 of 3: aspartate carbamoyltransferase (EC 2.1.3.2). Genes: pyrB (STM14_5353, A0A0F6BAY3)
  carbamoyl phosphate + L-aspartate = N-carbamoyl-L-aspartate + phosphate + H(+) [RHEA:20013]
Step 3 of 3: dihydroorotase (EC 3.5.2.3). Genes: pyrC (STM14_1332, A0A0F6AZZ6)
  (S)-dihydroorotate + H2O = N-carbamoyl-L-aspartate + H(+) [RHEA:24296]

Sub-pathway: orotate from (S)-dihydroorotate (quinone route)
Step 1 of 1: dihydroorotate dehydrogenase (quinone) (EC 1.3.5.2). Genes: pyrD (STM14_1200, A0A0F6AZL9)
  (S)-dihydroorotate + a quinone = orotate + a quinol [RHEA:30187]

Sub-pathway: UMP from orotate
Step 1 of 2: orotate phosphoribosyltransferase (EC 2.4.2.10). Genes: pyrE (STM14_4495, A0A0F6B8N1)
  orotidine 5'-phosphate + diphosphate = orotate + 5-phospho-alpha-D-ribose 1-diphosphate [RHEA:10380]
Step 2 of 2: orotidine-5'-phosphate decarboxylase (EC 4.1.1.23). Genes: pyrF (STM14_2064, A0A0F6B1Z4)
  orotidine 5'-phosphate + H(+) = UMP + CO2 [RHEA:11596]
